Nitrotoluene degradation - Antarcticibacterium flavum
KEGG pathway afla00633
Organism: Antarcticibacterium flavum (Prokaryotes > Bacteria > Bacteroidota > Antarcticibacterium)
Projected from a reference pathway through KEGG orthologs, so not all of it need apply to this organism.
Class: Metabolism > Xenobiotics biodegradation and metabolism

Reactions
* Trinitrotoluene => 4-Hydroxylamino-2,6-dinitrotoluene. Trinitrotoluene + 2 NADPH + 2 H+ <=> 4-Hydroxylamino-2,6-dinitrotoluene + 2 NADP+ + H2O (R08014, EC 1.-.-.-). Catalysed by N-ethylmaleimide reductase: FHG64_08165.
* Trinitrotoluene => 4-Hydroxylamino-2,6-dinitrotoluene. Trinitrotoluene + 2 NADH + 2 H+ <=> 4-Hydroxylamino-2,6-dinitrotoluene + 2 NAD+ + H2O (R08017, EC 1.-.-.-). Catalysed by N-ethylmaleimide reductase: FHG64_08165.
* Trinitrotoluene => 2-Hydroxylamino-4,6-dinitrotoluene. Trinitrotoluene + 2 NADH + 2 H+ <=> 2-Hydroxylamino-4,6-dinitrotoluene + 2 NAD+ + H2O (R08042, EC 1.-.-.-). Catalysed by N-ethylmaleimide reductase: FHG64_08165.
